MapMan bin: Protein translocation > endoplasmic reticulum > co-translational insertion system > SRP (signal recognition particle) receptor complex > component SR-beta
Species: Davidia involucrata
Database: MapMan bin assignment (PLAZA 5.0)
Identifier: 23.3.1.2.2
Parent bin: Protein translocation > endoplasmic reticulum > co-translational insertion system > SRP (signal recognition particle) receptor complex

Genes assigned to this bin (2):
- Dinv29446
- Dinv17534
